# Ubiquinone and other terpenoid-quinone biosynthesis - Pseudomonas donghuensis
KEGG pathway pdw00130
Organism: Pseudomonas donghuensis (Prokaryotes > Bacteria > other Gammaproteobacteria > Pseudomonas)
Genes are placed on KEGG's reference pathway by orthology. The organism may not use every step.
Class: Metabolism > Metabolism of cofactors and vitamins

Ubiquinone (UQ), also called coenzyme Q, and plastoquinone (PQ) are electron carriers in oxidative phosphorylation and photosynthesis, respectively. The quinoid nucleus of ubiquinone is derived from the shikimate pathway; 4-hydroxybenzoate is directly formed from chorismate in bacteria, while it can be formed from either chorismate or tyrosine in yeast. The following biosynthesis of terpenoid moiety involves reactions of prenylation, decarboxylation, and three hydroxylations alternating with three methylations. The order of these reactions are somewhat different between bacteria and yeast. Phylloquinone (vitamin K1), menaquinone (vitamin K2), and tocopherol (vitamin E) are fat-soluble vitamins. Phylloquinone is a compound present in all photosynthetic plants serving as a cofactor for photosystem I-mediated electron transport. Menaquinone is an obligatory component of the electron-transfer pathway in bacteria.

## Ubiquinone biosynthesis, prokaryotes, chorismate (+ polyprenyl-PP) => ubiquinol (module M00117, complete in this genome)
(1) Chorismate <=> 4-Hydroxybenzoate. 4-Hydroxybenzoate + Pyruvate <=> Chorismate (R01302, EC 4.1.3.40). Catalysed by chorismate lyase: BV82_2206.
(2) 4-Hydroxybenzoate + all-trans-Polyprenyl diphosphate => 4-Hydroxy-3-polyprenylbenzoate. all-trans-Polyprenyl diphosphate + 4-Hydroxybenzoate <=> 4-Hydroxy-3-polyprenylbenzoate + Diphosphate (R05000, EC 2.5.1.39). Catalysed by 4-hydroxybenzoate polyprenyltransferase: ubiA (BV82_2207).
(3) 4-Hydroxy-3-polyprenylbenzoate => 2-Polyprenylphenol. 2-Polyprenylphenol + CO2 <=> 4-Hydroxy-3-polyprenylbenzoate (R04985, EC 4.1.1.98). Catalysed by 4-hydroxy-3-polyprenylbenzoate decarboxylase: ubiD (BV82_1611); flavin prenyltransferase: ubiX (BV82_4949).
(4) 2-Polyprenylphenol => 2-Polyprenyl-6-hydroxyphenol. 2-Polyprenylphenol + NADPH + H+ + Oxygen <=> 2-Polyprenyl-6-hydroxyphenol + NADP+ + H2O (R08768, EC 1.14.13.240). Catalysed by 2-polyprenylphenol 6-hydroxylase: BV82_1628.
(5) 2-Polyprenyl-6-hydroxyphenol => 2-Polyprenyl-6-methoxyphenol. 2-Polyprenyl-6-hydroxyphenol + S-Adenosyl-L-methionine <=> 2-Polyprenyl-6-methoxyphenol + S-Adenosyl-L-homocysteine (R08769, EC 2.1.1.222). Catalysed by 2-polyprenyl-6-hydroxyphenyl methylase / 3-demethylubiquinone-9 3-methyltransferase: ubiG (BV82_4183).
(6) 2-Polyprenyl-6-methoxyphenol => 2-Methoxy-6-all-trans-polyprenyl-1,4-benzoquinol. 2-Polyprenyl-6-methoxyphenol + Oxygen <=> 2-Methoxy-6-all-trans-polyprenyl-1,4-benzoquinol + H2O (R12658, EC 1.14.13.-). Catalysed by 2-octaprenyl-6-methoxyphenol hydroxylase: ubiH (BV82_1626).
(7) 2-Methoxy-6-all-trans-polyprenyl-1,4-benzoquinol => 5-Methoxy-2-methyl-3-(all-trans-polyprenyl)benzene-1,4-diol. S-Adenosyl-L-methionine + 2-Methoxy-6-all-trans-polyprenyl-1,4-benzoquinol <=> S-Adenosyl-L-homocysteine + 5-Methoxy-2-methyl-3-(all-trans-polyprenyl)benzene-1,4-diol (R09737, EC 2.1.1.201). Catalysed by demethylmenaquinone methyltransferase / 2-methoxy-6-polyprenyl-1,4-benzoquinol methylase: ubiE (BV82_2653).
(8) 5-Methoxy-2-methyl-3-(all-trans-polyprenyl)benzene-1,4-diol => 3-Demethylubiquinol. 5-Methoxy-2-methyl-3-(all-trans-polyprenyl)benzene-1,4-diol + Reduced acceptor + Oxygen <=> 3-Demethylubiquinol + Acceptor + H2O (R12067, EC 1.14.99.60). Catalysed by 3-demethoxyubiquinol 3-hydroxylase: coq7 (BV82_1935).
(9) 3-Demethylubiquinol => Ubiquinol. S-Adenosyl-L-methionine + 3-Demethylubiquinol <=> S-Adenosyl-L-homocysteine + Ubiquinol (R12657, EC 2.1.1.64). Catalysed by 2-polyprenyl-6-hydroxyphenyl methylase / 3-demethylubiquinone-9 3-methyltransferase: ubiG.

## Further reactions
  1,4-Dihydroxy-2-naphthoyl-CoA => 1,4-Dihydroxy-2-naphthoate. 1,4-Dihydroxy-2-naphthoyl-CoA + H2O <=> 1,4-Dihydroxy-2-naphthoate + CoA (R07262, EC 3.1.2.28). Catalysed by 1,4-dihydroxy-2-naphthoyl-CoA hydrolase: BV82_1063.
  Demethylmenaquinol => Menaquinol. Demethylmenaquinol + S-Adenosyl-L-methionine <=> Menaquinol + S-Adenosyl-L-homocysteine (R09736, EC 2.1.1.163). Catalysed by demethylmenaquinone methyltransferase / 2-methoxy-6-polyprenyl-1,4-benzoquinol methylase: ubiE.
  Phylloquinone => Phylloquinol. Phylloquinone + NADH + H+ <=> Phylloquinol + NAD+ (R03816, EC 1.6.5.2). Catalysed by NAD(P)H dehydrogenase (quinone): BV82_3543, BV82_5129, BV82_0145; NAD(P)H dehydrogenase (quinone): wrbA (BV82_4311).
  Links 2-Polyprenyl-3-methyl-6-methoxy-1,4-benzoquinone and 2-Polyprenyl-3-methyl-5-hydroxy-6-methoxy-1,4-benzoquinone. 2-Polyprenyl-3-methyl-6-methoxy-1,4-benzoquinone + Reduced acceptor + Oxygen <=> 2-Polyprenyl-3-methyl-5-hydroxy-6-methoxy-1,4-benzoquinone + Acceptor + H2O (R08775, EC 1.14.13.-). Catalysed by 3-demethoxyubiquinol 3-hydroxylase: coq7.
  Menaquinone => Menaquinol. Menaquinone + H+ + NADH <=> Menaquinol + NAD+ (R02964, EC 1.6.5.2). Catalysed by NAD(P)H dehydrogenase (quinone): BV82_3543, BV82_5129, BV82_0145; NAD(P)H dehydrogenase (quinone): wrbA.
  3-(4-Hydroxyphenyl)pyruvate => Homogentisate. 3-(4-Hydroxyphenyl)pyruvate + Oxygen <=> Homogentisate + CO2 (R02521, EC 1.13.11.27). Catalysed by 4-hydroxyphenylpyruvate dioxygenase: hppD (BV82_2043).
  4-Hydroxybenzoyl-CoA => 4-Hydroxybenzoate. 4-Hydroxybenzoyl-CoA + H2O <=> 4-Hydroxybenzoate + CoA (R01301, EC 3.1.2.23). Catalysed by 4-hydroxybenzoyl-CoA thioesterase: ybgC (BV82_0618).
  2-Polyprenyl-6-methoxyphenol + Oxygen <=> 2-Polyprenyl-6-methoxy-1,4-benzoquinone + H2O (R08773, EC 1.14.13.-). Catalysed by 2-octaprenyl-6-methoxyphenol hydroxylase: ubiH.
  2-Polyprenyl-6-methoxy-1,4-benzoquinone + S-Adenosyl-L-methionine <=> 2-Polyprenyl-3-methyl-6-methoxy-1,4-benzoquinone + S-Adenosyl-L-homocysteine (R08774). Catalysed by demethylmenaquinone methyltransferase / 2-methoxy-6-polyprenyl-1,4-benzoquinol methylase: ubiE.

## Modules complete in this genome
  Ubiquinone biosynthesis, prokaryotes, chorismate (+ polyprenyl-PP) => ubiquinol (M00117)
  Ubiquinone biosynthesis, O2-independent, prokaryotes, chorismate (+ polyprenyl-PP) => ubiquinol (M00989)
